Lipoteichoic acid biosynthesis in Catellicoccus marimammalium M35/04/3

Class: Cell wall biogenesis. Proteins placed by automatic annotation (unreviewed entries).

Member: D-alanine--[D-alanyl-carrier protein] ligase (EC 6.2.1.54). Genes: dltA (C683_1045, K8Z7W2)
  holo-[D-alanyl-carrier protein] + D-alanine + ATP = D-alanyl-[D-alanyl-carrier protein] + AMP + diphosphate [RHEA:55132]
Other members. Genes: C683_1046 (K8Z8A1), C683_1048 (K8ZAN9), dltC (C683_1047, K8ZNB6)
